DTDP-L-rhamnose biosynthesis in Nocardioides thalensis

Class: Carbohydrate biosynthesis. Proteins placed by automatic annotation (unreviewed entries).

Other members. Genes: HNR19_003529 (A0A853C6R7)
